MapMan bin: Multi-process regulation > TOR (Target Of Rapamycin) signalling > TORC complex > phosphatidylinositol kinase component TOR
Species: Trifolium pratense
Database: MapMan bin assignment (PLAZA 5.0)
Identifier: 27.10.1.1
Parent bin: Multi-process regulation > TOR (Target Of Rapamycin) signalling > TORC complex

Genes assigned to this bin (2):
- TPR.G8287
- TPR.G8301
